Retinol metabolism in Capra hircus

Class: Cofactor metabolism. Proteins placed by automatic annotation (unreviewed entries).

Member: NADP-retinol dehydrogenase (EC 1.1.1.300). Genes: RDH10 (A0A452EW84)
  all-trans-retinol + NADP(+) = all-trans-retinal + NADPH + H(+) [RHEA:25033]
Member: hydroperoxy icosatetraenoate dehydratase (EC 4.2.1.152). Genes: CYP1A2 (A0A452EFN4)
  all-trans-retinol + reduced [NADPH--hemoprotein reductase] + O2 = all-trans-retinal + oxidized [NADPH--hemoprotein reductase] + 2 H2O + H(+) [RHEA:42092]
  estrone + reduced [NADPH--hemoprotein reductase] + O2 = 2-hydroxyestrone + oxidized [NADPH--hemoprotein reductase] + H2O + H(+) [RHEA:47208]
  17beta-estradiol + reduced [NADPH--hemoprotein reductase] + O2 = 2-hydroxy-17beta-estradiol + oxidized [NADPH--hemoprotein reductase] + H2O + H(+) [RHEA:47212]
  estrone + reduced [NADPH--hemoprotein reductase] + O2 = 4-hydroxyestrone + oxidized [NADPH--hemoprotein reductase] + H2O + H(+) [RHEA:47292]
  (4Z,7Z,10Z,13Z,16Z,19Z)-docosahexaenoate + reduced [NADPH--hemoprotein reductase] + O2 = (19R,20S)-epoxy-(4Z,7Z,10Z,13Z,16Z)-docosapentaenoate + oxidized [NADPH--hemoprotein reductase] + H2O + H(+) [RHEA:52120]
  17beta-estradiol + reduced [NADPH--hemoprotein reductase] + O2 = 4-hydroxy-17beta-estradiol + oxidized [NADPH--hemoprotein reductase] + H2O + H(+) [RHEA:47280]
  (5Z,8Z,11Z,14Z)-eicosatetraenoate + reduced [NADPH--hemoprotein reductase] + O2 = (14R,15S)-epoxy-(5Z,8Z,11Z)-eicosatrienoate + oxidized [NADPH--hemoprotein reductase] + H2O + H(+) [RHEA:49860]
  all-trans-retinal + reduced [NADPH--hemoprotein reductase] + O2 = all-trans-retinoate + oxidized [NADPH--hemoprotein reductase] + H2O + 2 H(+) [RHEA:42088]
  (15S)-hydroperoxy-(5Z,8Z,11Z,13E)-eicosatetraenoate = 15-oxo-(5Z,8Z,11Z,13E)-eicosatetraenoate + H2O [RHEA:48636]
  (13S)-hydroperoxy-(9Z,11E)-octadecadienoate = 13-oxo-(9Z,11E)-octadecadienoate + H2O [RHEA:48716]
  (5S)-hydroperoxy-(6E,8Z,11Z,14Z)-eicosatetraenoate = 5-oxo-(6E,8Z,11Z,14Z)-eicosatetraenoate + H2O [RHEA:48632]
  (12S)-hydroperoxy-(5Z,8Z,10E,14Z)-eicosatetraenoate = 12-oxo-(5Z,8Z,10E,14Z)-eicosatetraenoate + H2O [RHEA:37947]
  (5Z,8Z,11Z,14Z,17Z)-eicosapentaenoate + reduced [NADPH--hemoprotein reductase] + O2 = (17R,18S)-epoxy-(5Z,8Z,11Z,14Z)-eicosatetraenoate + oxidized [NADPH--hemoprotein reductase] + H2O + H(+) [RHEA:39779]
  (5Z,8Z,11Z,14Z)-eicosatetraenoate + reduced [NADPH--hemoprotein reductase] + O2 = 19-hydroxy-(5Z,8Z,11Z,14Z)-eicosatetraenoate + oxidized [NADPH--hemoprotein reductase] + H2O + H(+) [RHEA:39759]
Member: hydroperoxy icosatetraenoate dehydratase (EC 4.2.1.152). Genes: CYP1A1 (A0A452G3U5)
  all-trans-retinol + reduced [NADPH--hemoprotein reductase] + O2 = all-trans-retinal + oxidized [NADPH--hemoprotein reductase] + 2 H2O + H(+) [RHEA:42092]
  estrone + reduced [NADPH--hemoprotein reductase] + O2 = 2-hydroxyestrone + oxidized [NADPH--hemoprotein reductase] + H2O + H(+) [RHEA:47208]
  estrone + reduced [NADPH--hemoprotein reductase] + O2 = 4-hydroxyestrone + oxidized [NADPH--hemoprotein reductase] + H2O + H(+) [RHEA:47292]
  17beta-estradiol + reduced [NADPH--hemoprotein reductase] + O2 = 2-hydroxy-17beta-estradiol + oxidized [NADPH--hemoprotein reductase] + H2O + H(+) [RHEA:47212]
  (5Z,8Z,11Z,14Z)-eicosatetraenoate + reduced [NADPH--hemoprotein reductase] + O2 = (14R,15S)-epoxy-(5Z,8Z,11Z)-eicosatrienoate + oxidized [NADPH--hemoprotein reductase] + H2O + H(+) [RHEA:49860]
  (4Z,7Z,10Z,13Z,16Z,19Z)-docosahexaenoate + reduced [NADPH--hemoprotein reductase] + O2 = (19R,20S)-epoxy-(4Z,7Z,10Z,13Z,16Z)-docosapentaenoate + oxidized [NADPH--hemoprotein reductase] + H2O + H(+) [RHEA:52120]
  17beta-estradiol + reduced [NADPH--hemoprotein reductase] + O2 = 4-hydroxy-17beta-estradiol + oxidized [NADPH--hemoprotein reductase] + H2O + H(+) [RHEA:47280]
  all-trans-retinal + reduced [NADPH--hemoprotein reductase] + O2 = all-trans-retinoate + oxidized [NADPH--hemoprotein reductase] + H2O + 2 H(+) [RHEA:42088]
  (5S)-hydroperoxy-(6E,8Z,11Z,14Z)-eicosatetraenoate = 5-oxo-(6E,8Z,11Z,14Z)-eicosatetraenoate + H2O [RHEA:48632]
  (13S)-hydroperoxy-(9Z,11E)-octadecadienoate = 13-oxo-(9Z,11E)-octadecadienoate + H2O [RHEA:48716]
  (12S)-hydroperoxy-(5Z,8Z,10E,14Z)-eicosatetraenoate = 12-oxo-(5Z,8Z,10E,14Z)-eicosatetraenoate + H2O [RHEA:37947]
  (15S)-hydroperoxy-(5Z,8Z,11Z,13E)-eicosatetraenoate = 15-oxo-(5Z,8Z,11Z,13E)-eicosatetraenoate + H2O [RHEA:48636]
  (5Z,8Z,11Z,14Z,17Z)-eicosapentaenoate + reduced [NADPH--hemoprotein reductase] + O2 = (17R,18S)-epoxy-(5Z,8Z,11Z,14Z)-eicosatetraenoate + oxidized [NADPH--hemoprotein reductase] + H2O + H(+) [RHEA:39779]
  (5Z,8Z,11Z,14Z)-eicosatetraenoate + reduced [NADPH--hemoprotein reductase] + O2 = 19-hydroxy-(5Z,8Z,11Z,14Z)-eicosatetraenoate + oxidized [NADPH--hemoprotein reductase] + H2O + H(+) [RHEA:39759]
Member: hydroperoxy icosatetraenoate dehydratase (EC 4.2.1.152). Genes: CYP1A1 (A0A452G3V1)
  all-trans-retinol + reduced [NADPH--hemoprotein reductase] + O2 = all-trans-retinal + oxidized [NADPH--hemoprotein reductase] + 2 H2O + H(+) [RHEA:42092]
  17beta-estradiol + reduced [NADPH--hemoprotein reductase] + O2 = 2-hydroxy-17beta-estradiol + oxidized [NADPH--hemoprotein reductase] + H2O + H(+) [RHEA:47212]
  estrone + reduced [NADPH--hemoprotein reductase] + O2 = 2-hydroxyestrone + oxidized [NADPH--hemoprotein reductase] + H2O + H(+) [RHEA:47208]
  estrone + reduced [NADPH--hemoprotein reductase] + O2 = 4-hydroxyestrone + oxidized [NADPH--hemoprotein reductase] + H2O + H(+) [RHEA:47292]
  (5Z,8Z,11Z,14Z)-eicosatetraenoate + reduced [NADPH--hemoprotein reductase] + O2 = (14R,15S)-epoxy-(5Z,8Z,11Z)-eicosatrienoate + oxidized [NADPH--hemoprotein reductase] + H2O + H(+) [RHEA:49860]
  17beta-estradiol + reduced [NADPH--hemoprotein reductase] + O2 = 4-hydroxy-17beta-estradiol + oxidized [NADPH--hemoprotein reductase] + H2O + H(+) [RHEA:47280]
  (4Z,7Z,10Z,13Z,16Z,19Z)-docosahexaenoate + reduced [NADPH--hemoprotein reductase] + O2 = (19R,20S)-epoxy-(4Z,7Z,10Z,13Z,16Z)-docosapentaenoate + oxidized [NADPH--hemoprotein reductase] + H2O + H(+) [RHEA:52120]
  all-trans-retinal + reduced [NADPH--hemoprotein reductase] + O2 = all-trans-retinoate + oxidized [NADPH--hemoprotein reductase] + H2O + 2 H(+) [RHEA:42088]
  (5S)-hydroperoxy-(6E,8Z,11Z,14Z)-eicosatetraenoate = 5-oxo-(6E,8Z,11Z,14Z)-eicosatetraenoate + H2O [RHEA:48632]
  (12S)-hydroperoxy-(5Z,8Z,10E,14Z)-eicosatetraenoate = 12-oxo-(5Z,8Z,10E,14Z)-eicosatetraenoate + H2O [RHEA:37947]
  (15S)-hydroperoxy-(5Z,8Z,11Z,13E)-eicosatetraenoate = 15-oxo-(5Z,8Z,11Z,13E)-eicosatetraenoate + H2O [RHEA:48636]
  (13S)-hydroperoxy-(9Z,11E)-octadecadienoate = 13-oxo-(9Z,11E)-octadecadienoate + H2O [RHEA:48716]
  (5Z,8Z,11Z,14Z,17Z)-eicosapentaenoate + reduced [NADPH--hemoprotein reductase] + O2 = (17R,18S)-epoxy-(5Z,8Z,11Z,14Z)-eicosatetraenoate + oxidized [NADPH--hemoprotein reductase] + H2O + H(+) [RHEA:39779]
  (5Z,8Z,11Z,14Z)-eicosatetraenoate + reduced [NADPH--hemoprotein reductase] + O2 = 19-hydroxy-(5Z,8Z,11Z,14Z)-eicosatetraenoate + oxidized [NADPH--hemoprotein reductase] + H2O + H(+) [RHEA:39759]
Member: hydroperoxy icosatetraenoate dehydratase (EC 4.2.1.152). Genes: CYP1A1 (A0A452G3N9)
  all-trans-retinol + reduced [NADPH--hemoprotein reductase] + O2 = all-trans-retinal + oxidized [NADPH--hemoprotein reductase] + 2 H2O + H(+) [RHEA:42092]
  estrone + reduced [NADPH--hemoprotein reductase] + O2 = 4-hydroxyestrone + oxidized [NADPH--hemoprotein reductase] + H2O + H(+) [RHEA:47292]
  estrone + reduced [NADPH--hemoprotein reductase] + O2 = 2-hydroxyestrone + oxidized [NADPH--hemoprotein reductase] + H2O + H(+) [RHEA:47208]
  17beta-estradiol + reduced [NADPH--hemoprotein reductase] + O2 = 2-hydroxy-17beta-estradiol + oxidized [NADPH--hemoprotein reductase] + H2O + H(+) [RHEA:47212]
  (5Z,8Z,11Z,14Z)-eicosatetraenoate + reduced [NADPH--hemoprotein reductase] + O2 = (14R,15S)-epoxy-(5Z,8Z,11Z)-eicosatrienoate + oxidized [NADPH--hemoprotein reductase] + H2O + H(+) [RHEA:49860]
  (4Z,7Z,10Z,13Z,16Z,19Z)-docosahexaenoate + reduced [NADPH--hemoprotein reductase] + O2 = (19R,20S)-epoxy-(4Z,7Z,10Z,13Z,16Z)-docosapentaenoate + oxidized [NADPH--hemoprotein reductase] + H2O + H(+) [RHEA:52120]
  17beta-estradiol + reduced [NADPH--hemoprotein reductase] + O2 = 4-hydroxy-17beta-estradiol + oxidized [NADPH--hemoprotein reductase] + H2O + H(+) [RHEA:47280]
  all-trans-retinal + reduced [NADPH--hemoprotein reductase] + O2 = all-trans-retinoate + oxidized [NADPH--hemoprotein reductase] + H2O + 2 H(+) [RHEA:42088]
  (5S)-hydroperoxy-(6E,8Z,11Z,14Z)-eicosatetraenoate = 5-oxo-(6E,8Z,11Z,14Z)-eicosatetraenoate + H2O [RHEA:48632]
  (15S)-hydroperoxy-(5Z,8Z,11Z,13E)-eicosatetraenoate = 15-oxo-(5Z,8Z,11Z,13E)-eicosatetraenoate + H2O [RHEA:48636]
  (13S)-hydroperoxy-(9Z,11E)-octadecadienoate = 13-oxo-(9Z,11E)-octadecadienoate + H2O [RHEA:48716]
  (12S)-hydroperoxy-(5Z,8Z,10E,14Z)-eicosatetraenoate = 12-oxo-(5Z,8Z,10E,14Z)-eicosatetraenoate + H2O [RHEA:37947]
  (5Z,8Z,11Z,14Z,17Z)-eicosapentaenoate + reduced [NADPH--hemoprotein reductase] + O2 = (17R,18S)-epoxy-(5Z,8Z,11Z,14Z)-eicosatetraenoate + oxidized [NADPH--hemoprotein reductase] + H2O + H(+) [RHEA:39779]
  (5Z,8Z,11Z,14Z)-eicosatetraenoate + reduced [NADPH--hemoprotein reductase] + O2 = 19-hydroxy-(5Z,8Z,11Z,14Z)-eicosatetraenoate + oxidized [NADPH--hemoprotein reductase] + H2O + H(+) [RHEA:39759]
Member: hydroperoxy icosatetraenoate dehydratase (EC 4.2.1.152). Genes: CYP1A2 (A0A452EFF2)
  all-trans-retinol + reduced [NADPH--hemoprotein reductase] + O2 = all-trans-retinal + oxidized [NADPH--hemoprotein reductase] + 2 H2O + H(+) [RHEA:42092]
  estrone + reduced [NADPH--hemoprotein reductase] + O2 = 4-hydroxyestrone + oxidized [NADPH--hemoprotein reductase] + H2O + H(+) [RHEA:47292]
  17beta-estradiol + reduced [NADPH--hemoprotein reductase] + O2 = 2-hydroxy-17beta-estradiol + oxidized [NADPH--hemoprotein reductase] + H2O + H(+) [RHEA:47212]
  estrone + reduced [NADPH--hemoprotein reductase] + O2 = 2-hydroxyestrone + oxidized [NADPH--hemoprotein reductase] + H2O + H(+) [RHEA:47208]
  (5Z,8Z,11Z,14Z)-eicosatetraenoate + reduced [NADPH--hemoprotein reductase] + O2 = (14R,15S)-epoxy-(5Z,8Z,11Z)-eicosatrienoate + oxidized [NADPH--hemoprotein reductase] + H2O + H(+) [RHEA:49860]
  17beta-estradiol + reduced [NADPH--hemoprotein reductase] + O2 = 4-hydroxy-17beta-estradiol + oxidized [NADPH--hemoprotein reductase] + H2O + H(+) [RHEA:47280]
  (4Z,7Z,10Z,13Z,16Z,19Z)-docosahexaenoate + reduced [NADPH--hemoprotein reductase] + O2 = (19R,20S)-epoxy-(4Z,7Z,10Z,13Z,16Z)-docosapentaenoate + oxidized [NADPH--hemoprotein reductase] + H2O + H(+) [RHEA:52120]
  all-trans-retinal + reduced [NADPH--hemoprotein reductase] + O2 = all-trans-retinoate + oxidized [NADPH--hemoprotein reductase] + H2O + 2 H(+) [RHEA:42088]
  (15S)-hydroperoxy-(5Z,8Z,11Z,13E)-eicosatetraenoate = 15-oxo-(5Z,8Z,11Z,13E)-eicosatetraenoate + H2O [RHEA:48636]
  (13S)-hydroperoxy-(9Z,11E)-octadecadienoate = 13-oxo-(9Z,11E)-octadecadienoate + H2O [RHEA:48716]
  (5S)-hydroperoxy-(6E,8Z,11Z,14Z)-eicosatetraenoate = 5-oxo-(6E,8Z,11Z,14Z)-eicosatetraenoate + H2O [RHEA:48632]
  (12S)-hydroperoxy-(5Z,8Z,10E,14Z)-eicosatetraenoate = 12-oxo-(5Z,8Z,10E,14Z)-eicosatetraenoate + H2O [RHEA:37947]
  (5Z,8Z,11Z,14Z,17Z)-eicosapentaenoate + reduced [NADPH--hemoprotein reductase] + O2 = (17R,18S)-epoxy-(5Z,8Z,11Z,14Z)-eicosatetraenoate + oxidized [NADPH--hemoprotein reductase] + H2O + H(+) [RHEA:39779]
  (5Z,8Z,11Z,14Z)-eicosatetraenoate + reduced [NADPH--hemoprotein reductase] + O2 = 19-hydroxy-(5Z,8Z,11Z,14Z)-eicosatetraenoate + oxidized [NADPH--hemoprotein reductase] + H2O + H(+) [RHEA:39759]
Member: hydroperoxy icosatetraenoate dehydratase (EC 4.2.1.152). Genes: CYP1A1 (A0A452G3R3)
  all-trans-retinol + reduced [NADPH--hemoprotein reductase] + O2 = all-trans-retinal + oxidized [NADPH--hemoprotein reductase] + 2 H2O + H(+) [RHEA:42092]
  estrone + reduced [NADPH--hemoprotein reductase] + O2 = 4-hydroxyestrone + oxidized [NADPH--hemoprotein reductase] + H2O + H(+) [RHEA:47292]
  17beta-estradiol + reduced [NADPH--hemoprotein reductase] + O2 = 2-hydroxy-17beta-estradiol + oxidized [NADPH--hemoprotein reductase] + H2O + H(+) [RHEA:47212]
  estrone + reduced [NADPH--hemoprotein reductase] + O2 = 2-hydroxyestrone + oxidized [NADPH--hemoprotein reductase] + H2O + H(+) [RHEA:47208]
  (5Z,8Z,11Z,14Z)-eicosatetraenoate + reduced [NADPH--hemoprotein reductase] + O2 = (14R,15S)-epoxy-(5Z,8Z,11Z)-eicosatrienoate + oxidized [NADPH--hemoprotein reductase] + H2O + H(+) [RHEA:49860]
  (4Z,7Z,10Z,13Z,16Z,19Z)-docosahexaenoate + reduced [NADPH--hemoprotein reductase] + O2 = (19R,20S)-epoxy-(4Z,7Z,10Z,13Z,16Z)-docosapentaenoate + oxidized [NADPH--hemoprotein reductase] + H2O + H(+) [RHEA:52120]
  17beta-estradiol + reduced [NADPH--hemoprotein reductase] + O2 = 4-hydroxy-17beta-estradiol + oxidized [NADPH--hemoprotein reductase] + H2O + H(+) [RHEA:47280]
  all-trans-retinal + reduced [NADPH--hemoprotein reductase] + O2 = all-trans-retinoate + oxidized [NADPH--hemoprotein reductase] + H2O + 2 H(+) [RHEA:42088]
  (5S)-hydroperoxy-(6E,8Z,11Z,14Z)-eicosatetraenoate = 5-oxo-(6E,8Z,11Z,14Z)-eicosatetraenoate + H2O [RHEA:48632]
  (15S)-hydroperoxy-(5Z,8Z,11Z,13E)-eicosatetraenoate = 15-oxo-(5Z,8Z,11Z,13E)-eicosatetraenoate + H2O [RHEA:48636]
  (12S)-hydroperoxy-(5Z,8Z,10E,14Z)-eicosatetraenoate = 12-oxo-(5Z,8Z,10E,14Z)-eicosatetraenoate + H2O [RHEA:37947]
  (13S)-hydroperoxy-(9Z,11E)-octadecadienoate = 13-oxo-(9Z,11E)-octadecadienoate + H2O [RHEA:48716]
  (5Z,8Z,11Z,14Z,17Z)-eicosapentaenoate + reduced [NADPH--hemoprotein reductase] + O2 = (17R,18S)-epoxy-(5Z,8Z,11Z,14Z)-eicosatetraenoate + oxidized [NADPH--hemoprotein reductase] + H2O + H(+) [RHEA:39779]
  (5Z,8Z,11Z,14Z)-eicosatetraenoate + reduced [NADPH--hemoprotein reductase] + O2 = 19-hydroxy-(5Z,8Z,11Z,14Z)-eicosatetraenoate + oxidized [NADPH--hemoprotein reductase] + H2O + H(+) [RHEA:39759]
